Mycoplasmoides pneumoniae 12-091
================================

Carbohydrate-active enzymes of this genome, by CAZy family (locus or protein name [GenBank protein]).
Taxonomy ID: 2104
Lineage: cellular organisms; Bacteria; Bacillati; Mycoplasmatota; Mycoplasmoidales; Mycoplasmoidaceae; Mycoplasmoides
GlycosylTransferases (GT) in 3 proteins

GT2 (3): FA936_00420 [QHR15547.1]; FA936_00155 [QHR15498.1]; FA936_02800 [QHR15932.1]